L-alanine degradation via transaminase pathway in Chelonoidis abingdonii

Class: Amino-acid degradation. Proteins placed by automatic annotation (unreviewed entries).

Sub-pathway: pyruvate from L-alanine
Step 1 of 1: alanine transaminase (EC 2.6.1.2). Genes: GPT2 (A0A8C0G2B5), GPT (A0A8C0H3L0)
  L-alanine + 2-oxoglutarate = pyruvate + L-glutamate [RHEA:19453]
